Citric acid cycle (TCA cycle)

Organism: Plasmodium falciparum
Source: Reactome R-PFA-71403; GO: tricarboxylic acid cycle (GO:0006099)

Inferred computationally, by protein orthology, from the curated human pathway; names of forms and residue numbers follow that pathway's proteins.

References, PMID: 27049945, 30844107, 16747180, 15987702, 34884868, 33321098, 6773467, 16746585

Parent pathway: Aerobic respiration and respiratory electron transport
Sub-pathways:
- Succinyl-CoA Biosynthesis
- Maturation of TCA enzymes and regulation of TCA cycle

Steps, following the curated links (steps without a link are placed after those that make their inputs):

Reaction 1: NNT dimer transfers proton from NADPH to NAD+
Reaction: H+ [mitochondrial intermembrane space] + NAD [mitochondrial matrix] + NADPH [mitochondrial matrix] → NADP+ [mitochondrial matrix] + H+ [mitochondrial matrix] + NADH [mitochondrial matrix]
Enzyme or catalyst: NNT dimer [mitochondrial inner membrane], NAD(P)+ transhydrogenase (Si-specific) activity (EC 1.6.1.1)
Where:
  NNT dimer = complex of 2 NNT (PF3D7_1453500)
References, PMID: 2005110, 34155914, 10673423, 8616157, 31462775
Leads to: step 2
Leads on, in another pathway, to: OGDH dimer decarboxylates 2-OG (in Succinyl-CoA Biosynthesis)

Reaction 2: IDH2 dimer decarboxylates isocitrate
Reaction: NADP+ + ISCIT → CO2 + NADPH + 2OG
Takes place in: mitochondrial matrix
Enzyme or catalyst: IDH2 dimer, isocitrate dehydrogenase (NADP+) activity (EC 1.1.1.42)
Inhibited by: AcK-IDH2 dimer
Where:
  ISCIT = D-threo-isocitrate(3-)
  2OG = 2-oxoglutarate(2-)
  IDH2 dimer = complex of 2 Mn2+, 2 IDH2 (PF3D7_1345700)
  AcK-IDH2 dimer = complex of 2 AcK-IDH2 (PF3D7_1345700)
  AcK-IDH2 (PF3D7_1345700): with N6-acetyl-L-lysine at 413
References, PMID: 14832224, 18806796, 11278619, 12207025, 18914071, 20847235
Leads to: step 1
Leads on, in another pathway, to: OGDH dimer decarboxylates 2-OG (in Succinyl-CoA Biosynthesis); AQP1 tetramer transports CO2 from extracellular region to cytosol (in Erythrocytes take up carbon dioxide and release oxygen)

Reaction 3: MDH2 dimer dehydrogenates MAL
Reaction: NAD + MAL → H+ + OA + NADH
Takes place in: mitochondrial matrix
Enzyme or catalyst: MDH2 dimer, L-malate dehydrogenase (NAD+) activity (active unit: Q76NM3 {palmitoylated-L-cysteine at 138}) (EC 1.1.1.37)
Where:
  MAL = (S)-malate(2-)
  OA = oxaloacetate(2-)
  MDH2 dimer = complex of 2 Q76NM3 {palmitoylated-L-cysteine at 138}
References, PMID: 9792106, 36139014, 16740313, 36420423, 35366151
Follows, from another pathway: SLC25A11 exchanges 2-OG and MAL (in Malate-aspartate shuttle)
Leads to: step 4
Leads on, in another pathway, to: GOT2 transaminates OA and L-Glu (in Malate-aspartate shuttle); OGDH dimer decarboxylates 2-OG (in Succinyl-CoA Biosynthesis)

Reaction 4: CS acetylates OA to citrate
Reaction: H2O + OA + Ac-CoA → CoA + H+ + CIT
Takes place in: mitochondrial matrix
Enzyme or catalyst: N6,N6,N6-trimethyl-K395-CS dimer, obsolete citrate (Si)-synthase activity (EC 2.3.3.1)
Where:
  Ac-CoA = acetyl-CoA(4-)
  CoA = coenzyme A(4-)
  CIT = citrate(3-)
  N6,N6,N6-trimethyl-K395-CS dimer = complex of 2 N6,N6,N6-trimethyl-K395-CS (PF3D7_1022500)
  N6,N6,N6-trimethyl-K395-CS (PF3D7_1022500): with N6,N6,N6-trimethyl-L-lysine at 395
References, PMID: 9809442, 6824331, 28887308, 34548590, 25537779, 9792662
Follows, from another pathway: CSKMT methylates Citrate Synthase (in Maturation of TCA enzymes and regulation of TCA cycle); 2-methyl-3-oxobutanoyl-CoA + CoA => acetyl-CoA + propanoyl-CoA (in Branched-chain amino acid catabolism)
Leads on, in another pathway, to: DLST transfers succinyl to CoA (in Succinyl-CoA Biosynthesis)

Reaction 5: SUCLG1/A2 cleaves succinyl-CoA
Reaction: Pi + SUCC-CoA + ADP → CoA + ATP + SUCCA
Takes place in: mitochondrial matrix
Enzyme or catalyst: SUCLA2:SUCLG1, succinate-CoA ligase (ADP-forming) activity (EC 6.2.1.5)
Where:
  SUCC-CoA = succinyl-CoA(5-)
  SUCCA = succinate(2-)
  SUCLA2:SUCLG1 = complex of SUCLA2:Mg2+, SUCLG1 (PF3D7_1108500)
  SUCLA2:Mg2+ = complex of SUCLA2 (PF3D7_1431600), Mg2+
References, PMID: 10727444, 33230783, 9765291, 9765290, 13181903, 15877282, 15234968
Follows, from another pathway: OGDH dimer decarboxylates 2-OG (in Succinyl-CoA Biosynthesis)

Members (sub-pathways included) (11): PF3D7_0409300, PF3D7_0815900, PF3D7_0820700, PF3D7_1022500, PF3D7_1108500, PF3D7_1320800, PF3D7_1345700, PF3D7_1431600, PF3D7_1450900, PF3D7_1453500, Q76NM3